CMP-3-deoxy-D-manno-octulosonate biosynthesis in Fluviicola taffensis DSM 16823

Class: Nucleotide-sugar biosynthesis. Proteins placed by automatic annotation (unreviewed entries).

Sub-pathway: CMP-3-deoxy-D-manno-octulosonate from 3-deoxy-D-manno-octulosonate and CTP
Step 1 of 1: 3-deoxy-manno-octulosonate cytidylyltransferase (EC 2.7.7.38). Genes: kdsB (Fluta_1720, F2IHE7)
  3-deoxy-alpha-D-manno-oct-2-ulosonate + CTP = CMP-3-deoxy-beta-D-manno-octulosonate + diphosphate [RHEA:23448]
